# Enzyme classification > EC_2 transferases > EC_2.2 transferase transferring aldehyde or ketonic group

Organism: Digitaria exilis
Source: MapMan bin assignment (PLAZA 5.0)

Genes assigned to this bin (2):
- Dexi6A01G0004260
- Dexi6B01G0003970

Identifier: 50.2.2
Parent bin: Enzyme classification > EC_2 transferases
